Lipoprotein biosynthesis (signal peptide cleavage) in Opitutus terrae PB90-1

Class: Protein modification. Proteins placed by automatic annotation (unreviewed entries).

Other members. Genes: lspA (Oter_2691, B1ZV02)
